Organism: Manihot esculenta
Source: MapMan bin assignment (MapMan store resource 540)

O-acetyltransferase (3):
- LOC110612009 (protein REDUCED WALL ACETYLATION 2)
- LOC110602757 (protein REDUCED WALL ACETYLATION 1)
- LOC110604525 (protein REDUCED WALL ACETYLATION 3)

O-acetyltransferase (13):
- LOC110611813 (protein trichome birefringence-like 31)
- LOC110618859 (protein trichome birefringence-like 33)
- LOC110618875 (protein ESKIMO 1)
- LOC110619218 (protein trichome birefringence-like 30)
- LOC110619989 (protein trichome birefringence-like 35)
- LOC110620661 (protein trichome birefringence-like 3)
- LOC110623301 (protein trichome birefringence-like 34)
- LOC110623599 (protein trichome birefringence-like 3)
- LOC110624368 (protein ESKIMO 1)
- LOC110624425 (protein trichome birefringence-like 28)
- LOC110624460 (protein trichome birefringence-like 33)
- LOC110624653 (protein ESKIMO 1)
- LOC110625309 (protein ESKIMO 1)

Glucuronoxylan 4-O-methyltransferase (4):
- LOC110624824 (glucuronoxylan 4-O-methyltransferase 1)
- LOC110618832 (glucuronoxylan 4-O-methyltransferase 1)
- LOC110606114 (glucuronoxylan 4-O-methyltransferase 3)
- LOC110609624 (glucuronoxylan 4-O-methyltransferase 1)

Endo-beta-1,4-xylanase (4):
- LOC110606961 (endo-1,4-beta-xylanase 1)
- LOC110615573 (endo-1,4-beta-xylanase 1)
- manes.05g185000
- manes.05g185300

MapMan bin: Cell wall organisation > hemicellulose > xylan > modification and degradation
Identifier: 21.2.2.2
Parent bin: Cell wall organisation > hemicellulose > xylan
Child terms with annotated genes: Cell wall organisation > hemicellulose > xylan > modification and degradation > O-acetyltransferase (RWA) (3); Cell wall organisation > hemicellulose > xylan > modification and degradation > xylan O-acetyltransferase (XOAT) (13); Cell wall organisation > hemicellulose > xylan > modification and degradation > glucuronoxylan 4-O-methyltransferase (4); Cell wall organisation > hemicellulose > xylan > modification and degradation > endo-beta-1,4-xylanase (4)
